A KEGG organism pathway
Organism: Chimaeribacter arupi (Prokaryotes > Bacteria > Enterobacteria > Chimaeribacter)
The steps and any description are KEGG's general ones. This genome's genes are matched to them by orthology.

Reaction sequence 1
1. Sedoheptulose 7-phosphate <=> D-glycero-beta-D-manno-Heptose 7-phosphate (R05645, EC 5.3.1.28). Catalysed by D-sedoheptulose 7-phosphate isomerase: lpcA (P0E69_15730).
2. D-glycero-beta-D-manno-Heptose 7-phosphate => D-glycero-beta-D-manno-Heptose 1,7-bisphosphate. ATP + D-glycero-beta-D-manno-Heptose 7-phosphate <=> ADP + D-glycero-beta-D-manno-Heptose 1,7-bisphosphate (R05646, EC 2.7.1.167). Catalysed by D-beta-D-heptose 7-phosphate kinase / D-beta-D-heptose 1-phosphate adenosyltransferase: hldE (P0E69_03265).
3. D-glycero-beta-D-manno-Heptose 1,7-bisphosphate => D-glycero-beta-D-manno-Heptose 1-phosphate. D-glycero-beta-D-manno-Heptose 1,7-bisphosphate + H2O <=> D-glycero-beta-D-manno-Heptose 1-phosphate + Orthophosphate (R05647, EC 3.1.3.82). Catalysed by D-glycero-D-manno-heptose 1,7-bisphosphate phosphatase: gmhB (P0E69_04455).
4. D-glycero-beta-D-manno-Heptose 1-phosphate => ADP-D-glycero-beta-D-manno-heptose. ATP + D-glycero-beta-D-manno-Heptose 1-phosphate <=> Diphosphate + ADP-D-glycero-beta-D-manno-heptose (R05644, EC 2.7.7.70). Catalysed by D-beta-D-heptose 7-phosphate kinase / D-beta-D-heptose 1-phosphate adenosyltransferase: hldE.
5. ADP-D-glycero-beta-D-manno-heptose <=> ADP-L-glycero-beta-D-manno-heptose (R05176, EC 5.1.3.20). Catalysed by ADP-L-glycero-D-manno-heptose 6-epimerase: rfaD (P0E69_19485).

Reaction sequence 2
1. D-Ribulose 5-phosphate <=> D-Arabinose 5-phosphate. D-Arabinose 5-phosphate <=> D-Ribulose 5-phosphate (R01530, EC 5.3.1.13). Catalysed by arabinose-5-phosphate isomerase: P0E69_13595, kdsD (P0E69_17760).
2. D-Arabinose 5-phosphate => 3-Deoxy-D-manno-octulosonate 8-phosphate. 3-Deoxy-D-manno-octulosonate 8-phosphate + Orthophosphate <=> Phosphoenolpyruvate + D-Arabinose 5-phosphate + H2O (R03254, EC 2.5.1.55). Catalysed by 2-dehydro-3-deoxyphosphooctonate aldolase (KDO 8-P synthase): kdsA (P0E69_09005).
3. 3-Deoxy-D-manno-octulosonate 8-phosphate => 3-Deoxy-D-manno-octulosonate. 3-Deoxy-D-manno-octulosonate 8-phosphate + H2O <=> 3-Deoxy-D-manno-octulosonate + Orthophosphate (R03350, EC 3.1.3.45). Catalysed by 3-deoxy-D-manno-octulosonate 8-phosphate phosphatase (KDO 8-P phosphatase): kdsC (P0E69_17765).
4. 3-Deoxy-D-manno-octulosonate => CMP-3-deoxy-D-manno-octulosonate. CTP + 3-Deoxy-D-manno-octulosonate <=> Diphosphate + CMP-3-deoxy-D-manno-octulosonate (R03351, EC 2.7.7.38). Catalysed by 3-deoxy-manno-octulosonate cytidylyltransferase (CMP-KDO synthetase): kdsB (P0E69_12975).

Reaction sequence 3
1. D-Glucose 1-phosphate => dTDP-glucose. dTTP + D-Glucose 1-phosphate <=> Diphosphate + dTDP-glucose (R02328, EC 2.7.7.24). Catalysed by glucose-1-phosphate thymidylyltransferase: rfbA (P0E69_07725), rfbA (P0E69_19045).
2. dTDP-glucose => dTDP-4-oxo-6-deoxy-D-glucose. dTDP-glucose <=> dTDP-4-oxo-6-deoxy-D-glucose + H2O (R06513, EC 4.2.1.46). Catalysed by dTDP-glucose 4,6-dehydratase: rffG (P0E69_07730).
3. dTDP-4-oxo-6-deoxy-D-glucose <=> dTDP-4-dehydro-beta-L-rhamnose (R06514, EC 5.1.3.13). Catalysed by dTDP-4-dehydrorhamnose 3,5-epimerase: rfbC (P0E69_07735).
4. dTDP-4-dehydro-beta-L-rhamnose => dTDP-L-rhamnose. dTDP-L-rhamnose + NADP+ <=> dTDP-4-dehydro-beta-L-rhamnose + NADPH + H+ (R02777, EC 1.1.1.133). Catalysed by dTDP-4-dehydrorhamnose reductase: rfbD (P0E69_07740).

Reaction sequence 4
1. D-Glucose 1-phosphate => dTDP-glucose. Reaction R02328 (rfbA), as in step 1 of reaction sequence 3.
2. dTDP-glucose => dTDP-4-oxo-6-deoxy-D-glucose. Reaction R06513 (rffG), as in step 2 of reaction sequence 3.
3. dTDP-4-oxo-6-deoxy-D-glucose => dTDP-4-amino-4,6-dideoxy-D-galactose. dTDP-4-amino-4,6-dideoxy-D-galactose + 2-Oxoglutarate <=> dTDP-4-oxo-6-deoxy-D-glucose + L-Glutamate (R04438, EC 2.6.1.59). Catalysed by dTDP-4-amino-4,6-dideoxygalactose transaminase: rffA (P0E69_19035).
4. dTDP-4-amino-4,6-dideoxy-D-galactose => dTDP-4-acetamido-4,6-dideoxy-alpha-D-galactose. Acetyl-CoA + dTDP-4-amino-4,6-dideoxy-D-galactose <=> CoA + dTDP-4-acetamido-4,6-dideoxy-alpha-D-galactose (R10142, EC 2.3.1.210). Catalysed by dTDP-4-amino-4,6-dideoxy-D-galactose acyltransferase: rffC (P0E69_19040).

Reaction sequence 5
1. UDP-N-acetyl-alpha-D-glucosamine <=> UDP-N-acetyl-D-mannosamine (R00420, EC 5.1.3.14). Catalysed by UDP-N-acetylglucosamine 2-epimerase (non-hydrolysing): wecB (P0E69_19055).
2. UDP-N-acetyl-D-mannosamine => UDP-N-acetyl-D-mannosaminouronate. UDP-N-acetyl-D-mannosamine + 2 NAD+ + H2O <=> UDP-N-acetyl-D-mannosaminouronate + 2 NADH + 2 H+ (R03317, EC 1.1.1.336). Catalysed by UDP-N-acetyl-D-mannosaminuronic acid dehydrogenase: wecC (P0E69_19050).

Reaction sequence 6 (genes listed for only part of it)
1. Sedoheptulose 7-phosphate <=> D-glycero-alpha-D-manno-Heptose 7-phosphate (R09769, EC 5.3.1.28). Catalysed by D-sedoheptulose 7-phosphate isomerase: lpcA.
2. D-glycero-alpha-D-manno-Heptose 7-phosphate => D-glycero-alpha-D-manno-Heptose 1,7-bisphosphate. Reaction R09770. No gene is listed for this step.
3. D-glycero-alpha-D-manno-Heptose 1,7-bisphosphate => D-glycero-alpha-D-manno-Heptose 1-phosphate. D-glycero-alpha-D-manno-Heptose 1,7-bisphosphate + H2O <=> D-glycero-alpha-D-manno-Heptose 1-phosphate + Orthophosphate (R09771, EC 3.1.3.83). Catalysed by D-glycero-D-manno-heptose 1,7-bisphosphate phosphatase: gmhB.
4. D-glycero-alpha-D-manno-Heptose 1-phosphate => GDP-D-glycero-alpha-D-manno-heptose. Reaction R09772. No gene is listed for this step.

Further reactions
* UDP-glucose => UDP-glucuronate. UDP-glucose + H2O + 2 NAD+ <=> UDP-glucuronate + 2 NADH + 2 H+ (R00286, EC 1.1.1.22). Catalysed by UDPglucose 6-dehydrogenase: P0E69_11240.
* D-Mannose 1-phosphate <=> GDP-mannose. GTP + D-Mannose 1-phosphate <=> Diphosphate + GDP-mannose (R00885, EC 2.7.7.13). Catalysed by mannose-1-phosphate guanylyltransferase: cpsB (P0E69_07670).
* D-Glucose 1-phosphate <=> UDP-glucose. UTP + D-Glucose 1-phosphate <=> Diphosphate + UDP-glucose (R00289, EC 2.7.7.9). Catalysed by UTP--glucose-1-phosphate uridylyltransferase: galU (P0E69_07685), galU (P0E69_07690), galU (P0E69_07720), galU (P0E69_11245).
* N-Acetyl-alpha-D-glucosamine 1-phosphate => UDP-N-acetyl-alpha-D-glucosamine. UTP + N-Acetyl-alpha-D-glucosamine 1-phosphate <=> Diphosphate + UDP-N-acetyl-alpha-D-glucosamine (R00416, EC 2.7.7.23). Catalysed by bifunctional UDP-N-acetylglucosamine pyrophosphorylase / glucosamine-1-phosphate N-acetyltransferase: glmU (P0E69_19885).

Compounds on the reference map, across all species
UDP-glucose; UDP-N-acetyl-alpha-D-glucosamine; UDP-alpha-D-galactose; D-Fructose 6-phosphate; GDP-mannose; D-Glucose 1-phosphate; CMP-N-acetylneuraminate; UDP-glucuronate; UDP-N-acetyl-D-galactosamine; N-Acetylneuraminate; D-Mannose 6-phosphate; GDP-L-fucose; CDP-glucose; UDP-D-galacturonate; D-Mannose 1-phosphate; N-Acetyl-D-mannosamine; dTDP-4-dehydro-beta-L-rhamnose; dTDP-glucose; UDP-N-acetyl-D-mannosamine; CDP-4-dehydro-6-deoxy-D-glucose; GDP-4-dehydro-6-deoxy-D-mannose; CDP-abequose; UDP-L-iduronate; GDP-6-deoxy-D-talose; GDP-6-deoxy-D-mannose; dTDP-6-deoxy-beta-L-talose; dTDP-L-rhamnose; CDP-3,6-dideoxy-D-glucose; CDP-3,6-dideoxy-D-mannose; UDP-alpha-D-galactofuranose; dTDP-4-amino-4,6-dideoxy-D-glucose; CDP-4-dehydro-3,6-dideoxy-D-glucose; dTDP-4-amino-4,6-dideoxy-D-galactose; N-Acetyl-alpha-D-glucosamine 1-phosphate; UDP-N-acetyl-2-amino-2-deoxy-D-glucuronate; UDP-2-acetamido-4-dehydro-2,6-dideoxyglucose; UDP-2-acetamido-4-amino-2,4,6-trideoxy-alpha-D-glucose; dTDP-4-acetamido-4,6-dideoxy-D-glucose; UDP-N-acetyl-D-mannosaminouronate; dTDP-D-fucose; dTDP-4-oxo-6-deoxy-D-glucose; dTDP-3-oxo-6-deoxy-D-glucose; dTDP-3-amino-3,6-dideoxy-D-glucose; UDP-N-acetyl-D-galactosaminuronic acid; CDP-4-dehydro-3,6-dideoxy-D-glucose epimer; CDP-ascarylose; UDP-2,3-diacetamido-2,3-dideoxy-alpha-D-glucuronate; UDP-2,3-diacetamido-2,3-dideoxy-alpha-D-mannuronate; UDP-2-acetamido-2,6-dideoxy-beta-L-arabino-hexos-4-ulose; dTDP-3-amino-3,6-dideoxy-alpha-D-galactopyranose; dTDP-3-dehydro-6-deoxy-alpha-D-galactopyranose; UDP-4-amino-4,6-dideoxy-N-acetyl-beta-L-altrosamine; UDP-2,4-bis(acetamido)-2,4,6-trideoxy-beta-L-altropyranose; 2,4-Bis(acetamido)-2,4,6-trideoxy-beta-L-altropyranose; Pseudaminic acid; CMP-pseudaminic acid; dTDP-3-acetamido-3,6-dideoxy-alpha-D-galactopyranose; UDP-2-acetamido-3-amino-2,3-dideoxy-alpha-D-glucuronate; UDP-2-acetamido-2-deoxy-alpha-D-ribo-hex-3-uluronate; dTDP-4-acetamido-4,6-dideoxy-alpha-D-galactose; GDP-4-dehydro-3,6-dideoxy-alpha-D-mannose; GDP-beta-L-colitose; GDP-4-amino-4,6-dideoxy-alpha-D-mannose; GDP-4-acetamido-4,6-dideoxy-alpha-D-mannose; dTDP-alpha-D-fucofuranose; UDP-2-acetamido-2,6-dideoxy-beta-L-talose; UDP-2-acetamido-2,6-dideoxy-beta-L-lyxo-4-hexulose; UDP-N-acetyl-beta-L-fucosamine; UDP-2-acetamido-2-deoxy-alpha-D-galacturonamide; UDP-2,3-dideoxy-2-acetamido-3-acetamidino-alpha-D-mannuronic acid; UDP-2-acetamido-4-(D-alanylamino)-2,4,6-trideoxy-alpha-D-glucopyranose; UDP-2-acetamido-4-(D-alanylamino)-2,4,6-trideoxy-alpha-D-mannopyranose; 2-Acetamido-4-(D-alanylamino)-2,4,6-trideoxy-D-mannopyranose; 5-N-Acetyl-7-N-(D-alanyl)-legionaminic acid; CMP-5-N-acetyl-7-N-(D-alanyl)-legionaminic acid; UDP-2,4-diacetamido-2,4,6-trideoxy-beta-L-idose; UDP-2,4-diacetamido-2,4,6-trideoxy-beta-L-gulose; 2,4-Diacetamido-2,4,6-trideoxy-beta-L-gulose; 5,7-Diacetamido-3,5,7,9-tetradeoxy-L-glycero-D-galacto-non-2-ulosonic acid; CMP-5,7-diacetamido-3,5,7,9-tetradeoxy-L-glycero-D-galacto-non-2-ulosonic acid; dTDP-3-acetamido-3,6-dideoxy-alpha-D-glucose; UDP-2-acetamido-2,6-dideoxy-beta-L-mannose; UDP-2-acetamido-2,6-dideoxy-beta-L-glucose; UDP-2-acetamido-2,6-dideoxy-alpha-D-galactose; UDP-2-acetamido-2,6-dideoxy-alpha-D-glucose; UDP-2,6-dideoxy-2-acetamidino-beta-L-galactose; UDP-4-amino-4,6-dideoxy-N-acetyl-beta-L-idosamine; GDP-N-formyl-alpha-D-perosamine; UDP-2-acetamido-4-amino-2,4,6-trideoxy-D-galactose; UDP-2-acetamido-2-deoxy-L-altruronic acid

The pathway described above: O-Antigen nucleotide sugar biosynthesis - Chimaeribacter arupi
KEGG pathway caru00541
Class: Metabolism > Glycan biosynthesis and metabolism

The O-antigen is a repetitive glycan polymer with a repeat unit of two to six sugar residues, and comprises the outermost and immunogenic domain of the lipopolysaccharide (map00540). Most of the sugar residues are derived from nucleotide sugars and the genes for their biosynthesis seem to be well conserved among Gram-negative bacterial species. They include UDP-sugars synthesized from Glc-1P via UDP-Glc or from GlcNAc-1P via UDP-GlcNAc, GDP-sugars synthesized from Fru-6P via GDP-Man, and dTDP-sugars and CDP-sugars synthesized from Glc-1P via dTDP-Glc and CDP-Glc, respectively. CMP-sugars are also synthesized from UDP-GlcNAc. The O-antigen nucleotide sugar biosynthesis genes often form gene clusters with glycosyltransferase genes and other processing genes such as for translocation and polymerization.

Modules complete in this genome
* CMP-KDO biosynthesis, ribulose-5P => CMP-KDO (M00063)
* ADP-LDmanHep biosynthesis, sedoheptulose-7P => ADP-LDmanHep (M00064)
* dTDP-L-Rha biosynthesis, Glc-1P => dTDP-L-Rha (M00793)
* UDP-ManNAcA biosynthesis, UDP-GlcNAc => UDP-ManNAcA (M01014)
* dTDP-D-Fuc4NAc biosynthesis, Glc-1P => dTDP-D-Fuc4NAc (M01025)

Related pathways
* Amino sugar and nucleotide sugar metabolism
